Phosphatidylethanolamine biosynthesis in Pedobacter puniceus

Class: Phospholipid metabolism. Proteins placed by automatic annotation (unreviewed entries).

Sub-pathway: phosphatidylethanolamine from CDP-diacylglycerol
Step 2 of 2: phosphatidylserine decarboxylase (EC 4.1.1.65). Genes: psd (GJJ64_10065, A0A7K0FPZ9)
  a 1,2-diacyl-sn-glycero-3-phospho-L-serine + H(+) = a 1,2-diacyl-sn-glycero-3-phosphoethanolamine + CO2 [RHEA:20828]
